L-methionine biosynthesis via salvage pathway in Paenactinomyces guangxiensis

Class: Amino-acid biosynthesis. Proteins placed by automatic annotation (unreviewed entries).

Sub-pathway: S-methyl-5-thio-alpha-D-ribose 1-phosphate from S-methyl-5'-thioadenosine (hydrolase route)
Step 2 of 2: S-methyl-5-thioribose kinase (EC 2.7.1.100). Genes: mtnK (H1191_08595, A0A7W1WQU3)
  5-(methylsulfanyl)-D-ribose + ATP = 5-(methylsulfanyl)-alpha-D-ribose 1-phosphate + ADP + H(+) [RHEA:22312]

Sub-pathway: L-methionine from S-methyl-5-thio-alpha-D-ribose 1-phosphate
Step 1 of 6: S-methyl-5-thioribose-1-phosphate isomerase (EC 5.3.1.23). Genes: mtnA (H1191_08600, A0A7W1WQY1)
  5-(methylsulfanyl)-alpha-D-ribose 1-phosphate = 5-(methylsulfanyl)-D-ribulose 1-phosphate [RHEA:19989]
Step 2 of 6: methylthioribulose 1-phosphate dehydratase (EC 4.2.1.109). Genes: mtnB (H1191_08585, A0A7W2A8M7)
  5-(methylsulfanyl)-D-ribulose 1-phosphate = 5-methylsulfanyl-2,3-dioxopentyl phosphate + H2O [RHEA:15549]
Step 4 of 6: 2-hydroxy-3-keto-5-methylthiopentenyl-1-phosphate phosphatase (EC 3.1.3.87). Genes: mtnX (H1191_08580, A0A7W2A8Y8)
  2-hydroxy-5-methylsulfanyl-3-oxopent-1-enyl phosphate + H2O = 1,2-dihydroxy-5-(methylsulfanyl)pent-1-en-3-one + phosphate [RHEA:14481]
Step 5 of 6: acireductone dioxygenase (Fe(2+)-requiring) (EC 1.13.11.54); acireductone dioxygenase (Ni(2+)-requiring) (EC 1.13.11.53). Genes: mtnD (H1191_08590, A0A7W2A874)
  1,2-dihydroxy-5-(methylsulfanyl)pent-1-en-3-one + O2 = 4-methylsulfanyl-2-oxobutanoate + formate + 2 H(+) [RHEA:24504]
  1,2-dihydroxy-5-(methylsulfanyl)pent-1-en-3-one + O2 = 3-(methylsulfanyl)propanoate + CO + formate + 2 H(+) [RHEA:14161]

Not placed at a step:
Other members. Genes: H1191_00700 (A0A7W1WMX1)
